Pathway: Autophagy - yeast - Debaryomyces hansenii
KEGG pathway dha04138
Organism: Debaryomyces hansenii (Eukaryotes > Fungi > Ascomycetes > Pichiomycetes)
The steps and any description are KEGG's general ones. This genome's genes are matched to them by orthology.
Class: Cellular Processes > Transport and catabolism

[Interactions and regulation (reference wiring, genes placed by orthology)]
  Key: -> activation, -| inhibition, => induced expression, =| repressed expression, --- binding, -+- dissociation, ..> indirect effect, -/- lost interaction, ... state change.
  DEHA2F09438g [KRAS]/DEHA2G13882g [KRAS] -> DEHA2B12386g [PKA]/DEHA2F23782g [PKA]
  DEHA2B12386g [PKA]/DEHA2F23782g [PKA] -| DEHA2D12452g [ULK2]; DEHA2E09020g [ATG13] (phosphorylation, indirect effect)
  DEHA2E09020g [ATG13] -> DEHA2B14168g [ATG9]; DEHA2D12452g [ULK2]; DEHA2D08162g [ATG17]
  DEHA2D12452g [ULK2] -> DEHA2B14168g [ATG9]; DEHA2C15268g [ATG2] (phosphorylation)
  DEHA2C15268g [ATG2] -> DEHA2B14168g [ATG9]; DEHA2G09438g [WIPI1_2]/DEHA2G12364g [WIPI1_2]
  DEHA2B14168g [ATG9] --- DEHA2F08998g [ATG27]; DEHA2D17886g [ATG11]
  DEHA2B14168g [ATG9] -> DEHA2G09438g [WIPI1_2]/DEHA2G12364g [WIPI1_2]
  DEHA2D08162g [ATG17] -> DEHA2B14168g [ATG9]
  DEHA2E07810g [RAPTOR] --- DEHA2F23452g [MTOR]
  DEHA2G10824g [MLST8] --- DEHA2F23452g [MTOR]
  the complex of DEHA2D12452g [ULK2] + DEHA2E15180g [SNF1] + DEHA2A08690g [SAK1]/DEHA2D12474g [SAK1] -> DEHA2E15180g [SNF1] (phosphorylation)
  DEHA2E15180g [SNF1] -> DEHA2D12452g [ULK2] (indirect effect)
  DEHA2B06358g [ACTR2] group (DEHA2B06358g [ACTR2], DEHA2F23474g [ACTR3], DEHA2F13112g [ARPC5], DEHA2E17006g [ARPC4], DEHA2G05412g [ARPC3], DEHA2F13266g [ARPC1A_B], DEHA2C08514g [ARPC2]) -> DEHA2D17886g [ATG11]
  DEHA2E02134g [SPT]/DEHA2F24926g [SPT] -| the complex of DEHA2E07810g [RAPTOR] + DEHA2F23452g [MTOR] + DEHA2G10824g [MLST8]
  the complex of DEHA2E07810g [RAPTOR] + DEHA2F23452g [MTOR] + DEHA2G10824g [MLST8] -> DEHA2D06864g [SCH9] (phosphorylation)
  the complex of DEHA2E07810g [RAPTOR] + DEHA2F23452g [MTOR] + DEHA2G10824g [MLST8] -| DEHA2E09020g [ATG13] (phosphorylation)
  DEHA2D06864g [SCH9] -| DEHA2E18348g [MAPK7]; DEHA2F22572g [RIM15]
  DEHA2E18348g [MAPK7] -| DEHA2B12386g [PKA]/DEHA2F23782g [PKA] (phosphorylation)
  DEHA2F22572g [RIM15] -> DEHA2A08382g [MSN2_4]
  DEHA2F22572g [RIM15] -| DEHA2E16236g [UME6]/DEHA2G15202g [UME6] (phosphorylation)
  DEHA2E16236g [UME6]/DEHA2G15202g [UME6] =| DEHA2D03960g [GABARAP]
  the complex of DEHA2F15840g [EIF2AK4] + DEHA2F24750g [EIF2S1] + DEHA2E07810g [RAPTOR] + DEHA2F23452g [MTOR] + DEHA2G10824g [MLST8] -| DEHA2F15840g [EIF2AK4] (phosphorylation)
  DEHA2F15840g [EIF2AK4] -> DEHA2F24750g [EIF2S1] (phosphorylation)
  DEHA2F24750g [EIF2S1] -> DEHA2B13662g [GCN4]
  the complex of DEHA2G02508g [IGBP1] + DEHA2E07810g [RAPTOR] + DEHA2F23452g [MTOR] + DEHA2G10824g [MLST8] + DEHA2D15290g [PPP2C] -> DEHA2G02508g [IGBP1] (phosphorylation)
  DEHA2G02508g [IGBP1] -> DEHA2D15290g [PPP2C]
  DEHA2D15290g [PPP2C] -| DEHA2D12452g [ULK2] (dephosphorylation, indirect effect)
  DEHA2G24662g [TIPRL] -| DEHA2G02508g [IGBP1]
  the complex of DEHA2D12452g [ULK2] + DEHA2D12980g [PHO85] + DEHA2D13552g [PCL5] -| DEHA2B13662g [GCN4] (phosphorylation)
  DEHA2E16214g [BECN] --- DEHA2G13288g [PIK3C3]
  DEHA2G13288g [PIK3C3] -> 1-Phosphatidyl-D-myo-inositol (phosphorylation)
  DEHA2B09548g [IPMK] -| 1-Phosphatidyl-1D-myo-inositol 3-phosphate (indirect effect)
  1-Phosphatidyl-1D-myo-inositol 3-phosphate -> DEHA2G09438g [WIPI1_2]/DEHA2G12364g [WIPI1_2]
  DEHA2F15466g [PIK3R4] -> DEHA2G13288g [PIK3C3]
  DEHA2B10802g [MTMR6_7_8] -> 1-Phosphatidyl-1D-myo-inositol 3-phosphate (dephosphorylation)
  DEHA2F16808g [IP6K] -| 1-Phosphatidyl-1D-myo-inositol 3-phosphate (indirect effect)
  DEHA2G23518g [ATG7] -> DEHA2C14036g [ATG12]; DEHA2D03960g [GABARAP]
  DEHA2C02332g [ATG5] --- DEHA2C14036g [ATG12]
  DEHA2G21054g [ATG16] --- the complex of DEHA2C02332g [ATG5] + DEHA2C14036g [ATG12]
  the complex of DEHA2C14036g [ATG12] + DEHA2C02332g [ATG5] + DEHA2G21054g [ATG16] -> DEHA2D03960g [GABARAP] (indirect effect)
  the complex of DEHA2C14036g [ATG12] + DEHA2C02332g [ATG5] + DEHA2G21054g [ATG16] -> DEHA2D09900g [ATG3]
  DEHA2D09900g [ATG3] -> DEHA2D03960g [GABARAP]
  DEHA2A07832g [ATG4] -> DEHA2D03960g [GABARAP]
  DEHA2A07832g [ATG4] -| the complex of Phosphatidylethanolamine + DEHA2D03960g [GABARAP]

[Genes]
  DEHA2F09438g: DEHA2F09438p [K07827]
  DEHA2G13882g: DEHA2G13882p [K07827]
  DEHA2B12386g: DEHA2B12386p [K04345; EC 2.7.11.11]
  DEHA2F23782g: DEHA2F23782p [K04345; EC 2.7.11.11]
  DEHA2A08690g: DEHA2A08690p [K21157; EC 2.7.11.1]
  DEHA2D12474g: DEHA2D12474p [K21157; EC 2.7.11.1]
  DEHA2E15180g: DEHA2E15180p [K12761; EC 2.7.11.1]
  DEHA2D12452g: DEHA2D12452p [K08269; EC 2.7.11.1]
  DEHA2E09020g: DEHA2E09020p [K08331]
  DEHA2D08162g: DEHA2D08162p [K08329]
  DEHA2B14168g: DEHA2B14168p [K17907]
  DEHA2C15268g: DEHA2C15268p [K17906]
  DEHA2G09438g: DEHA2G09438p [K17908]
  DEHA2G12364g: DEHA2G12364p [K17908]
  DEHA2F08998g: DEHA2F08998p [K21141]
  DEHA2D17886g: DEHA2D17886p [K08330]
  DEHA2B06358g: DEHA2B06358p [K17260]
  DEHA2F23474g: DEHA2F23474p [K18584]
  DEHA2F13266g: DEHA2F13266p [K05757]
  DEHA2C08514g: DEHA2C08514p [K05758]
  DEHA2G05412g: DEHA2G05412p [K05756]
  DEHA2E17006g: DEHA2E17006p [K05755]
  DEHA2F13112g: DEHA2F13112p [K05754]
  DEHA2D06864g: DEHA2D06864p [K19800; EC 2.7.11.1]
  DEHA2E18348g: DEHA2E18348p [K04464; EC 2.7.11.24]
  DEHA2E02134g: DEHA2E02134p [K00654; EC 2.3.1.50]
  DEHA2F24926g: DEHA2F24926p [K00654; EC 2.3.1.50]
  DEHA2E07810g: DEHA2E07810p [K07204]
  DEHA2F23452g: DEHA2F23452p [K07203; EC 2.7.11.1]
  DEHA2G10824g: DEHA2G10824p [K08266]
  DEHA2G02508g: DEHA2G02508p [K17606]
  DEHA2D15290g: DEHA2D15290p [K04382; EC 3.1.3.16]
  DEHA2G24662g: DEHA2G24662p [K17607]
  DEHA2F22572g: DEHA2F22572p [K12767; EC 2.7.11.36]
  DEHA2A08382g: DEHA2A08382p [K09468]
  DEHA2F15840g: DEHA2F15840p [K16196; EC 2.7.11.1]
  DEHA2F24750g: DEHA2F24750p [K03237]
  DEHA2B13662g: DEHA2B13662p [K09464]
  DEHA2D12980g: DEHA2D12980p [K06655; EC 2.7.11.22]
  DEHA2D13552g: DEHA2D13552p [K21197]
  DEHA2E16236g: DEHA2E16236p [K09243]
  DEHA2G15202g: DEHA2G15202p [K09243]
  DEHA2D03960g: DEHA2D03960p [K08341]
  DEHA2E16214g: DEHA2E16214p [K08334]
  DEHA2F15466g: DEHA2F15466p [K08333; EC 2.7.11.1]
  DEHA2G13288g: DEHA2G13288p [K00914; EC 2.7.1.137]
  DEHA2B09548g: DEHA2B09548p [K00915; EC 2.7.1.140, 2.7.1.151]
  DEHA2F16808g: DEHA2F16808p [K07756; EC 2.7.4.21]
  DEHA2B10802g: DEHA2B10802p [K18083; EC 3.1.3.64, 3.1.3.95]
  DEHA2C14036g: DEHA2C14036p [K08336]
  DEHA2G23518g: DEHA2G23518p [K08337]
  DEHA2C02332g: DEHA2C02332p [K08339]
  DEHA2G21054g: DEHA2G21054p [K08340]
  DEHA2D09900g: DEHA2D09900p [K08343]
  DEHA2A07832g: DEHA2A07832p [K08342; EC 3.4.22.-]
  DEHA2F11506g: DEHA2F11506p [K21155]
  DEHA2A08074g: DEHA2A08074p [K08502]
  DEHA2D11660g: DEHA2D11660p [K08493]
  DEHA2D08052g: DEHA2D08052p [K08516]
  DEHA2G10252g: DEHA2G10252p [K06027; EC 3.6.4.6]
  DEHA2C05368g: DEHA2C05368p [K15296]
  DEHA2D02420g: DEHA2D02420p [K07897; EC 3.6.5.2]
  DEHA2D08074g: DEHA2D08074p [K07897; EC 3.6.5.2]
  DEHA2F14652g: DEHA2F14652p [K20195]
  DEHA2E12518g: DEHA2E12518p [K21156]
  DEHA2B05192g: DEHA2B05192p [K20179]
  DEHA2D13068g: DEHA2D13068p [K20180]
  DEHA2E19668g: DEHA2E19668p [K20181]
  DEHA2E10604g: DEHA2E10604p [K20182]
  DEHA2A13816g: DEHA2A13816p [K20177]
  DEHA2A08844g: DEHA2A08844p [K20178]
  DEHA2D11242g: DEHA2D11242p [K20183]
  DEHA2C02684g: DEHA2C02684p [K20184]
  DEHA2A05170g: DEHA2A05170p [K12479]
  DEHA2C08074g: DEHA2C08074p [K01381; EC 3.4.23.25]
  DEHA2C13882g: DEHA2C13882p [K01336; EC 3.4.21.48, 3.4.21.-]
  DEHA2D02816g: DEHA2D02816p [K01336; EC 3.4.21.48, 3.4.21.-]
  DEHA2F12364g: DEHA2F12364p [K17900; EC 3.1.1.3]
  DEHA2D16940g: DEHA2D16940p [K14209]
  DEHA2F10318g: DEHA2F10318p [K14209]
